Metabolic network rhea_XANOR of Xanthomonas oryzae pv. oryzae (strain KACC10331 / KXO85): one group of reactions.

- protein-L-isoaspartate(D-aspartate) O-methyltransferase: [protein]-L-isoaspartate alpha-methyl ester + S-adenosyl-L-homocysteine <=> [protein]-L-isoaspartate + S-adenosyl-L-methionine [generic compartment 1]. Genes: XOO2955
- DNA (cytosine-5-)-methyltransferase: a 2'-deoxycytidine in DNA + S-adenosyl-L-methionine <=> a 5-methyl-2'-deoxycytidine in DNA + S-adenosyl-L-homocysteine [generic compartment 1]. Genes: XOO0607
- aminomethyltransferase: N(6)-[(R)-dihydrolipoyl]-L-lysyl-[protein] + (6R)-5,10-methylene-5,6,7,8-tetrahydrofolate + NH4(+) <=> N(6)-[(R)-S(8)-aminomethyldihydrolipoyl]-L-lysyl-[protein] + (6S)-5,6,7,8-tetrahydrofolate [generic compartment 1]. Genes: XOO1794
- 16S rRNA (adenine(1518)-N(6)/adenine(1519)-N(6))-dimethyltransferase: adenosine(1518)/adenosine(1519) in 16S rRNA + 4 S-adenosyl-L-methionine <=> N(6)-dimethyladenosine(1518)/N(6)-dimethyladenosine(1519) in 16S rRNA + 4 S-adenosyl-L-homocysteine [generic compartment 1]. Genes: XOO3748
- methionyl-tRNA formyltransferase: N-formyl-L-methionyl-tRNA(fMet) + (6S)-5,6,7,8-tetrahydrofolate <=> L-methionyl-tRNA(fMet) + (6R)-10-formyltetrahydrofolate [generic compartment 1]. Genes: XOO0586
- 2-polyprenyl-6-hydroxyphenol methylase: a 3-(all-trans-polyprenyl)benzene-1,2-diol + S-adenosyl-L-methionine <=> a 2-methoxy-6-(all-trans-polyprenyl)phenol + S-adenosyl-L-homocysteine [generic compartment 1]. Genes: XOO2702
- tRNA (guanine(37)-N(1))-methyltransferase: guanosine(37) in tRNA + S-adenosyl-L-methionine <=> N(1)-methylguanosine(37) in tRNA + S-adenosyl-L-homocysteine [generic compartment 1]. Genes: XOO1327
- tRNA (guanine(46)-N(7))-methyltransferase: N(7)-methylguanosine(46) in tRNA + S-adenosyl-L-homocysteine <=> guanosine(46) in tRNA + S-adenosyl-L-methionine [generic compartment 1]. Genes: XOO3373
- 23S rRNA (uridine(2552)-2'-O)-methyltransferase: uridine(2552) in 23S rRNA + S-adenosyl-L-methionine <=> 2'-O-methyluridine(2552) in 23S rRNA + S-adenosyl-L-homocysteine [generic compartment 1]. Genes: XOO2950
- 16S rRNA (guanine(527)-N(7))-methyltransferase: guanosine(527) in 16S rRNA + S-adenosyl-L-methionine <=> N(7)-methylguanosine(527) in 16S rRNA + S-adenosyl-L-homocysteine [generic compartment 1]. Genes: XOO4556
- 23S rRNA (guanine(2445)-N(2))-methyltransferase: guanosine(2445) in 23S rRNA + S-adenosyl-L-methionine <=> N(2)-methylguanosine(2445) in 23S rRNA + S-adenosyl-L-homocysteine [generic compartment 1]. Genes: XOO2438
- 23S rRNA (pseudouridine(1915)-N(3))-methyltransferase: pseudouridine(1915) in 23S rRNA + S-adenosyl-L-methionine <=> N(3)-methylpseudouridine(1915) in 23S rRNA + S-adenosyl-L-homocysteine [generic compartment 1]. Genes: XOO3322
- 23S rRNA (cytidine(2498)-2'-O)-methyltransferase: cytidine(2498) in 23S rRNA + S-adenosyl-L-methionine <=> 2'-O-methylcytidine(2498) in 23S rRNA + S-adenosyl-L-homocysteine [generic compartment 1]. Genes: XOO3721
- 23S rRNA (uracil(1939)-C(5))-methyltransferase: 5-methyluridine(1939) in 23S rRNA + S-adenosyl-L-homocysteine <=> uridine(1939) in 23S rRNA + S-adenosyl-L-methionine [generic compartment 1]. Genes: XOO1859
- 23S rRNA (adenine(2503)-C(2))-methyltransferase: 2 oxidized [2Fe-2S]-[ferredoxin] + 2-methyladenosine(2503) in 23S rRNA + S-adenosyl-L-homocysteine + 5'-deoxyadenosine + L-methionine <=> 2 reduced [2Fe-2S]-[ferredoxin] + adenosine(2503) in 23S rRNA + 2 S-adenosyl-L-methionine [generic compartment 1]. Genes: XOO2534
- 16S rRNA (cytosine(1402)-N(4))-methyltransferase: cytidine(1402) in 16S rRNA + S-adenosyl-L-methionine <=> N(4)-methylcytidine(1402) in 16S rRNA + S-adenosyl-L-homocysteine [generic compartment 1]. Genes: XOO3833
- 23S rRNA (adenine(2503)-C(2))-methyltransferase: 2 oxidized [2Fe-2S]-[ferredoxin] + 2-methyladenosine(37) in tRNA + S-adenosyl-L-homocysteine + 5'-deoxyadenosine + L-methionine <=> 2 reduced [2Fe-2S]-[ferredoxin] + adenosine(37) in tRNA + 2 S-adenosyl-L-methionine [generic compartment 1]. Genes: XOO2534
- 23S rRNA (guanine(2069)-N(7))-methyltransferase: N(2)-methylguanosine(2069) in 23S rRNA + S-adenosyl-L-homocysteine <=> guanosine(2069) in 23S rRNA + S-adenosyl-L-methionine [generic compartment 1]. Genes: XOO2438
- 3-demethylubiquinol 3-O-methyltransferase: a 3-demethylubiquinol + S-adenosyl-L-methionine <=> a ubiquinol + S-adenosyl-L-homocysteine [generic compartment 1]. Genes: XOO2702
- acetyl-CoA carboxytransferase: N(6)-biotinyl-L-lysyl-[protein] + malonyl-CoA <=> N(6)-carboxybiotinyl-L-lysyl-[protein] + acetyl-CoA [generic compartment 1]. Genes: XOO1961 or XOO3250
- glycine hydroxymethyltransferase: (6S)-5,6,7,8-tetrahydrofolate + L-serine <=> (6R)-5,10-methylene-5,6,7,8-tetrahydrofolate + glycine + H2O [generic compartment 1]. Genes: XOO3860
- 3-methyl-2-oxobutanoate hydroxymethyltransferase: (6S)-5,6,7,8-tetrahydrofolate + 2-dehydropantoate <=> (6R)-5,10-methylene-5,6,7,8-tetrahydrofolate + 3-methyl-2-oxobutanoate + H2O [generic compartment 1]. Genes: XOO2364
- thymidylate synthase: (6R)-5,10-methylene-5,6,7,8-tetrahydrofolate + dUMP <=> dTMP + 7,8-dihydrofolate [generic compartment 1]. Genes: XOO3752
- phosphoribosylaminoimidazolecarboxamide formyltransferase: 5-amino-1-(5-phospho-beta-D-ribosyl)imidazole-4-carboxamide + (6R)-10-formyltetrahydrofolate <=> (6S)-5,6,7,8-tetrahydrofolate + 5-formamido-1-(5-phospho-D-ribosyl)imidazole-4-carboxamide [generic compartment 1]. Genes: XOO0539
- aspartate carbamoyltransferase: L-aspartate + carbamoyl phosphate <=> N-carbamoyl-L-aspartate + H(+) + phosphate [generic compartment 1]. Genes: XOO1427

Group: Transferases: transferring one-carbon groups (EC 2.1)
